Isoleucine, leucine, valine biosynthesis in Halostagnicola larsenii XH-48

Genome GCF_000517625.1 (Euryarchaeota); 10 of 11 orthologous groups present.

- IlvA, Threonine deaminase (COG1171; EC 4.3.1.19): HALLA_RS11190 (WP_049953434.1, 403 aa), HALLA_RS14105 (WP_049954148.1, 409 aa)
  L-threonine = 2-oxobutanoate + NH4(+)
- IlvB, Acetolactate synthase large subunit (COG0028; EC 2.2.1.6): HALLA_RS00245 (WP_049951512.1, 565 aa), HALLA_RS00925 (WP_084568880.1, 578 aa), HALLA_RS03435 (WP_049952075.1, 606 aa), HALLA_RS10800 (WP_049953355.1, 526 aa), HALLA_RS17070 (WP_049954709.1, 580 aa)
  2 pyruvate + H(+) = (2S)-2-acetolactate + CO2
- IlvH, Acetolactate synthase small subunit (COG0440; EC 2.2.1.6): HALLA_RS03430 (WP_049952074.1, 218 aa)
  2 pyruvate + H(+) = (2S)-2-acetolactate + CO2
- IlvC, Ketol-acid reductoisomerase (COG0059; EC 1.1.1.86): HALLA_RS03425 (WP_049952073.1, 350 aa)
  (1) (2R)-2,3-dihydroxy-3-methylbutanoate + NADP(+) = (2S)-2-acetolactate + NADPH + H(+). (2) (2R,3R)-2,3-dihydroxy-3-methylpentanoate + NADP(+) = (S)-2-ethyl-2-hydroxy-3-oxobutanoate + NADPH + H(+)
- IlvD, Dihydroxyacid dehydratase (COG0129; EC 4.2.1.9): HALLA_RS08840 (WP_049953010.1, 574 aa)
  (2R)-2,3-dihydroxy-3-methylbutanoate = 3-methyl-2-oxobutanoate + H2O
- LeuA, Isopropylmalate synthase (COG0119; EC 2.3.3.13): HALLA_RS03440 (WP_242406201.1, 402 aa), HALLA_RS09080 (WP_049953052.1, 510 aa)
  3-methyl-2-oxobutanoate + acetyl-CoA + H2O = (2S)-2-isopropylmalate + CoA + H(+)
- LeuC, 3-isopropylmalate dehydratase large subunit (COG0065; EC 4.2.1.33): HALLA_RS03415 (WP_049952071.1, 473 aa)
  (2R,3S)-3-isopropylmalate = (2S)-2-isopropylmalate
- LeuD, 3-isopropylmalate dehydratase small subunit (COG0066; EC 4.2.1.33): HALLA_RS03410 (WP_049952070.1, 209 aa)
  (2R,3S)-3-isopropylmalate = (2S)-2-isopropylmalate
- IlvE, Branched-chain amino acid aminotransferase (COG0115; EC 2.6.1.42): HALLA_RS02440 (WP_049951899.1, 309 aa), HALLA_RS02545 (WP_084568908.1, 321 aa)
  L-leucine + 2-oxoglutarate = 4-methyl-2-oxopentanoate + L-glutamate
- AspB, Alanine aminotransferase (COG0436; EC 2.6.1.2): HALLA_RS04085 (WP_049952198.1, 382 aa), HALLA_RS06225 (WP_049952573.1, 393 aa), HALLA_RS07440 (WP_049952762.1, 373 aa), HALLA_RS08945 (WP_049953027.1, 366 aa)
  L-alanine + 2-oxoglutarate = pyruvate + L-glutamate
Not found in this genome: TyrB (COG1448)
